Alpha-ribazole biosynthesis in Carboxydothermus pertinax

Class: Nucleoside biosynthesis. Proteins placed by automatic annotation (unreviewed entries).

Sub-pathway: alpha-ribazole from 5,6-dimethylbenzimidazole
Step 1 of 2: nicotinate-nucleotide--dimethylbenzimidazole phosphoribosyltransferase (EC 2.4.2.21). Genes: cobT (cpu_18590, A0A1L8CWV8)
  5,6-dimethylbenzimidazole + nicotinate beta-D-ribonucleotide = alpha-ribazole 5'-phosphate + nicotinate + H(+) [RHEA:11196]
